Pathway: Lysine biosynthesis - Paraprevotella clara
KEGG pathway pclr00300
Organism: Paraprevotella clara (Prokaryotes > Bacteria > Bacteroidota > Paraprevotella)
Genes are placed on KEGG's reference pathway by orthology. The organism may not use every step.
Class: Metabolism > Amino acid metabolism

Lysine biosynthesis, DAP aminotransferase pathway, aspartate => lysine (module M00527, complete in this genome):
1. L-Aspartate => 4-Phospho-L-aspartate. ATP + L-Aspartate <=> ADP + 4-Phospho-L-aspartate (R00480, EC 2.7.2.4). Catalysed by aspartate kinase: PC1C4_24230; bifunctional aspartokinase / homoserine dehydrogenase 1: thrA (PC1C4_11870).
2. 4-Phospho-L-aspartate => L-Aspartate 4-semialdehyde. L-Aspartate 4-semialdehyde + Orthophosphate + NADP+ <=> 4-Phospho-L-aspartate + NADPH + H+ (R02291, EC 1.2.1.11). Catalysed by aspartate-semialdehyde dehydrogenase: asd (PC1C4_09530).
3. L-Aspartate 4-semialdehyde => (2S,4S)-4-Hydroxy-2,3,4,5-tetrahydrodipicolinate. L-Aspartate 4-semialdehyde + Pyruvate <=> (2S,4S)-4-Hydroxy-2,3,4,5-tetrahydrodipicolinate + H2O (R10147, EC 4.3.3.7). Catalysed by 4-hydroxy-tetrahydrodipicolinate synthase: dapA (PC1C4_23220).
4. (2S,4S)-4-Hydroxy-2,3,4,5-tetrahydrodipicolinate => 2,3,4,5-Tetrahydrodipicolinate. 2,3,4,5-Tetrahydrodipicolinate + NAD+ + H2O <=> (2S,4S)-4-Hydroxy-2,3,4,5-tetrahydrodipicolinate + NADH + H+ (R04198, EC 1.17.1.8). Catalysed by 4-hydroxy-tetrahydrodipicolinate reductase: PC1C4_07470. Alternatively: 2,3,4,5-Tetrahydrodipicolinate + NADP+ + H2O <=> (2S,4S)-4-Hydroxy-2,3,4,5-tetrahydrodipicolinate + NADPH + H+ (R04199, EC 1.17.1.8). Catalysed by 4-hydroxy-tetrahydrodipicolinate reductase: PC1C4_07470.
5. 2,3,4,5-Tetrahydrodipicolinate <=> LL-2,6-Diaminoheptanedioate. LL-2,6-Diaminoheptanedioate + 2-Oxoglutarate <=> 2,3,4,5-Tetrahydrodipicolinate + L-Glutamate + H2O (R07613, EC 2.6.1.83). Catalysed by LL-diaminopimelate aminotransferase: PC1C4_12120, dapL (PC1C4_13400).
6. LL-2,6-Diaminoheptanedioate <=> meso-2,6-Diaminoheptanedioate (R02735, EC 5.1.1.7). Catalysed by diaminopimelate epimerase: dapF (PC1C4_13410).
7. meso-2,6-Diaminoheptanedioate => L-Lysine. meso-2,6-Diaminoheptanedioate <=> L-Lysine + CO2 (R00451, EC 4.1.1.20). Catalysed by diaminopimelate decarboxylase: lysA (PC1C4_24240).

Further reactions:
- N-Succinyl-2-L-amino-6-oxoheptanedioate <=> N-Succinyl-LL-2,6-diaminoheptanedioate. N-Succinyl-LL-2,6-diaminoheptanedioate + 2-Oxoglutarate <=> N-Succinyl-2-L-amino-6-oxoheptanedioate + L-Glutamate (R04475, EC 2.6.1.17). Catalysed by acetylornithine/N-succinyldiaminopimelate aminotransferase: argD (PC1C4_12310).
- L-2-Amino-6-oxoheptanedioate <=> meso-2,6-Diaminoheptanedioate. meso-2,6-Diaminoheptanedioate + NADP+ + H2O <=> L-2-Amino-6-oxoheptanedioate + Ammonia + NADPH + H+ (R02755, EC 1.4.1.16). Catalysed by diaminopimelate dehydrogenase: PC1C4_06600.
- meso-2,6-Diaminoheptanedioate => UDP-N-acetylmuramoyl-L-alanyl-gamma-D-glutamyl-meso-2,6-diaminopimelate. ATP + UDP-N-acetylmuramoyl-L-alanyl-D-glutamate + meso-2,6-Diaminoheptanedioate <=> ADP + Orthophosphate + UDP-N-acetylmuramoyl-L-alanyl-gamma-D-glutamyl-meso-2,6-diaminopimelate (R02788, EC 6.3.2.13). Catalysed by UDP-N-acetylmuramoyl-L-alanyl-D-glutamate--2,6-diaminopimelate ligase: murE (PC1C4_08320).
- UDP-N-acetylmuramoyl-L-alanyl-gamma-D-glutamyl-meso-2,6-diaminopimelate => UDP-N-acetylmuramoyl-L-alanyl-D-glutamyl-6-carboxy-L-lysyl-D-alanyl-D-alanine. ATP + UDP-N-acetylmuramoyl-L-alanyl-gamma-D-glutamyl-meso-2,6-diaminopimelate + D-Alanyl-D-alanine <=> ADP + Orthophosphate + UDP-N-acetylmuramoyl-L-alanyl-D-glutamyl-6-carboxy-L-lysyl-D-alanyl-D-alanine (R04617, EC 6.3.2.10). Catalysed by Alr-MurF fusion protein: PC1C4_00100; UDP-N-acetylmuramoyl-tripeptide--D-alanyl-D-alanine ligase: murF (PC1C4_12560).
- L-Homoserine <=> L-Aspartate 4-semialdehyde. L-Homoserine + NAD+ <=> L-Aspartate 4-semialdehyde + NADH + H+ (R01773, EC 1.1.1.3). Catalysed by bifunctional aspartokinase / homoserine dehydrogenase 1: thrA.
- L-Homoserine <=> L-Aspartate 4-semialdehyde. L-Homoserine + NADP+ <=> L-Aspartate 4-semialdehyde + NADPH + H+ (R01775, EC 1.1.1.3). Catalysed by bifunctional aspartokinase / homoserine dehydrogenase 1: thrA.

Modules complete in this genome:
- Lysine biosynthesis, DAP dehydrogenase pathway, aspartate => lysine (M00526)
- Lysine biosynthesis, DAP aminotransferase pathway, aspartate => lysine (M00527)
